CDP-diacylglycerol biosynthesis in Hoyosella altamirensis

Class: Phospholipid metabolism. Proteins placed by automatic annotation (unreviewed entries).

Sub-pathway: CDP-diacylglycerol from sn-glycerol 3-phosphate
Step 3 of 3: phosphatidate cytidylyltransferase (EC 2.7.7.41). Genes: FHU29_003076 (A0A839RQE0)
  a 1,2-diacyl-sn-glycero-3-phosphate + CTP + H(+) = a CDP-1,2-diacyl-sn-glycerol + diphosphate [RHEA:16229]
